Prephenate biosynthesis in Roseateles chitinivorans

Class: Metabolic intermediate biosynthesis. Proteins placed by automatic annotation (unreviewed entries).

Sub-pathway: prephenate from chorismate
Step 1 of 1: chorismate mutase (EC 5.4.99.5); prephenate dehydratase (EC 4.2.1.51). Genes: CS062_07050 (A0A2G9CBX2)
  chorismate = prephenate [RHEA:13897]
  prephenate + H(+) = 3-phenylpyruvate + CO2 + H2O [RHEA:21648]
